# Pyrimidine metabolism - Microbacterium paludicola
KEGG pathway mpal00240
Organism: Microbacterium paludicola (Prokaryotes > Bacteria > Actinomycetota > Microbacterium)
The steps and any description are KEGG's general ones. This genome's genes are matched to them by orthology.
Class: Metabolism > Nucleotide metabolism

Pyrimidine deoxyribonucleotide biosynthesis, UDP => dTTP (module M00938, complete in this genome):
Step 1: UDP => dUDP. dUDP + Thioredoxin disulfide + H2O <=> Thioredoxin + UDP (R02018, EC 1.17.4.1). Catalysed by ribonucleoside-diphosphate reductase alpha chain: BO218_01375; ribonucleoside-diphosphate reductase beta chain: BO218_01380.
Step 2: dUDP <=> dUTP. ATP + dUDP <=> ADP + dUTP (R02331, EC 2.7.4.6). Catalysed by nucleoside-diphosphate kinase: BO218_03055.
Step 3: dUTP => dUMP. dUTP + H2O <=> dUMP + Diphosphate (R02100, EC 3.6.1.23). Catalysed by dUTP diphosphatase: BO218_04585.
Step 4: dUMP => dTMP. 5,10-Methylenetetrahydrofolate + dUMP + NADPH + H+ <=> Tetrahydrofolate + dTMP + NADP+ (R06613, EC 2.1.1.148). Catalysed by thymidylate synthase (FAD): BO218_05965.
Step 5: dTMP => dTDP. ATP + dTMP <=> ADP + dTDP (R02094, EC 2.7.4.9). Catalysed by dTMP kinase: BO218_00155.
Step 6: dTDP <=> dTTP. ATP + dTDP <=> ADP + dTTP (R02093, EC 2.7.4.6). Catalysed by nucleoside-diphosphate kinase: BO218_03055.

Pyrimidine ribonucleotide biosynthesis, UMP => UDP/UTP,CDP/CTP (module M00052, complete in this genome):
Step 1: UMP <=> UDP. ATP + UMP <=> ADP + UDP (R00158, EC 2.7.4.22). Catalysed by uridylate kinase: BO218_03465.
Step 2: UDP <=> UTP. ATP + UDP <=> ADP + UTP (R00156, EC 2.7.4.6). Catalysed by nucleoside-diphosphate kinase: BO218_03055.
Step 3: UTP => CTP. ATP + UTP + Ammonia <=> ADP + Orthophosphate + CTP (R00571, EC 6.3.4.2). Catalysed by CTP synthase: BO218_14090. Alternatively: ATP + UTP + L-Glutamine + H2O <=> ADP + Orthophosphate + CTP + L-Glutamate (R00573, EC 6.3.4.2). Catalysed by CTP synthase: BO218_14090.
Step 4: CTP <=> CDP. ATP + CDP <=> ADP + CTP (R00570, EC 2.7.4.6). Catalysed by nucleoside-diphosphate kinase: BO218_03055.

Deoxyribonucleotide biosynthesis, ADP/GDP/CDP/UDP => dATP/dGTP/dCTP/dUTP (module M00053, complete in this genome):
Step 1: ADP => dADP. dADP + Thioredoxin disulfide + H2O <=> Thioredoxin + ADP (R02017, EC 1.17.4.1). Catalysed by ribonucleoside-diphosphate reductase alpha chain: BO218_01375; ribonucleoside-diphosphate reductase beta chain: BO218_01380.
Step 2: dADP => dATP. ATP + dADP <=> ADP + dATP (R01137, EC 2.7.4.6). Catalysed by nucleoside-diphosphate kinase: BO218_03055.
Step 3: New starting compound: GDP => dGDP. dGDP + Thioredoxin disulfide + H2O <=> GDP + Thioredoxin (R02019, EC 1.17.4.1). Catalysed by ribonucleoside-diphosphate reductase alpha chain: BO218_01375; ribonucleoside-diphosphate reductase beta chain: BO218_01380.
Step 4: dGDP => dGTP. ATP + dGDP <=> ADP + dGTP (R01857, EC 2.7.4.6). Catalysed by nucleoside-diphosphate kinase: BO218_03055.
Step 5: New starting compound: CDP => dCDP. dCDP + Thioredoxin disulfide + H2O <=> Thioredoxin + CDP (R02024, EC 1.17.4.1). Catalysed by ribonucleoside-diphosphate reductase alpha chain: BO218_01375; ribonucleoside-diphosphate reductase beta chain: BO218_01380.
Step 6: dCDP <=> dCTP. ATP + dCDP <=> ADP + dCTP (R02326, EC 2.7.4.6). Catalysed by nucleoside-diphosphate kinase: BO218_03055.
Step 7: New starting compound: UDP => dUDP. Reaction R02018 (BO218_01375, BO218_01380), as in step 1 of module M00938.
Step 8: dUDP <=> dUTP. Reaction R02331 (BO218_03055), as in step 2 of module M00938.

De novo pyrimidine biosynthesis, glutamine (+ PRPP) => UMP (module M00051, partly present):
Step 1: L-Glutamine => Carbamoyl phosphate. 2 ATP + L-Glutamine + HCO3- + H2O <=> 2 ADP + Orthophosphate + L-Glutamate + Carbamoyl phosphate (R00575, EC 6.3.5.5). Catalysed by carbamoyl-phosphate synthase large subunit: BO218_02495; carbamoyl-phosphate synthase small subunit: BO218_02490.
Step 2: Carbamoyl phosphate => N-Carbamoyl-L-aspartate. Carbamoyl phosphate + L-Aspartate <=> Orthophosphate + N-Carbamoyl-L-aspartate (R01397, EC 2.1.3.2). Catalysed by aspartate carbamoyltransferase catalytic subunit: BO218_02475.
Step 3: N-Carbamoyl-L-aspartate <=> (S)-Dihydroorotate. (S)-Dihydroorotate + H2O <=> N-Carbamoyl-L-aspartate (R01993, EC 3.5.2.3). Catalysed by dihydroorotase: BO218_02480.
Step 4: (S)-Dihydroorotate <=> Orotate. (S)-Dihydroorotate + Quinone <=> Orotate + Hydroquinone (R01868, EC 1.3.5.2). Catalysed by dihydroorotate dehydrogenase: BO218_05200.
Step 5: Orotate + 5-Phospho-alpha-D-ribose 1-diphosphate <=> Orotidine 5'-phosphate. Orotidine 5'-phosphate + Diphosphate <=> Orotate + 5-Phospho-alpha-D-ribose 1-diphosphate (R01870, EC 2.4.2.10). Catalysed by orotate phosphoribosyltransferase: BO218_09010.
Step 6: Orotidine 5'-phosphate => UMP. Orotidine 5'-phosphate <=> UMP + CO2 (R00965, EC 4.1.1.23). Catalysed by orotidine-5'-phosphate decarboxylase: BO218_02500.

Further reactions:
- Uracil => UMP. UMP + Diphosphate <=> Uracil + 5-Phospho-alpha-D-ribose 1-diphosphate (R00966, EC 2.4.2.9). Catalysed by uracil phosphoribosyltransferase: BO218_07225; pyrimidine operon attenuation protein / uracil phosphoribosyltransferase: BO218_02470.
- UMP => Uridine. UMP + H2O <=> Uridine + Orthophosphate (R00963, EC 3.1.3.5). Catalysed by 5'-nucleotidase: BO218_02900, BO218_08600; 5'-nucleotidase: BO218_08985.
- dUMP => dUDP. ATP + dUMP <=> ADP + dUDP (R02098, EC 2.7.4.9). Catalysed by dTMP kinase: BO218_00155.
- dUMP => Deoxyuridine. dUMP + H2O <=> Deoxyuridine + Orthophosphate (R02102, EC 3.1.3.5). Catalysed by 5'-nucleotidase: BO218_02900, BO218_08600; 5'-nucleotidase: BO218_08985.
- Deoxyuridine => dUMP. ATP + Deoxyuridine <=> ADP + dUMP (R02099, EC 2.7.1.21). Catalysed by thymidine kinase: BO218_00065, BO218_16020.
- Deoxyuridine <=> Uracil. Deoxyuridine + Orthophosphate <=> Uracil + 2-Deoxy-D-ribose 1-phosphate (R02484, EC 2.4.2.4). Catalysed by thymidine phosphorylase: BO218_14805.
- dTMP => Thymidine. dTMP + H2O <=> Thymidine + Orthophosphate (R01569, EC 3.1.3.5). Catalysed by 5'-nucleotidase: BO218_02900, BO218_08600; 5'-nucleotidase: BO218_08985.
- Thymidine => dTMP. ATP + Thymidine <=> ADP + dTMP (R01567, EC 2.7.1.21). Catalysed by thymidine kinase: BO218_00065, BO218_16020.
- Thymidine <=> Thymine + 2-Deoxy-D-ribose 1-phosphate. Thymidine + Orthophosphate <=> Thymine + 2-Deoxy-D-ribose 1-phosphate (R01570, EC 2.4.2.4). Catalysed by thymidine phosphorylase: BO218_14805.
- dTTP => dTMP. dTTP + H2O <=> dTMP + Diphosphate (R11323, EC 3.6.1.-). Catalysed by nucleoside triphosphate pyrophosphatase: BO218_14895.
- UTP => UMP. UTP + H2O <=> UMP + Diphosphate (R00662, EC 3.6.1.-). Catalysed by nucleoside triphosphate pyrophosphatase: BO218_14895.
- UTP => dUTP. UTP + Formate <=> dUTP + CO2 + H2O (R11635, EC 1.1.98.6). Catalysed by ribonucleoside-triphosphate reductase (formate): BO218_14190.
- CTP => CMP. CTP + H2O <=> CMP + Diphosphate (R00515, EC 3.6.1.-). Catalysed by nucleoside triphosphate pyrophosphatase: BO218_14895.
- CMP => Cytidine. CMP + H2O <=> Cytidine + Orthophosphate (R00511, EC 3.1.3.5). Catalysed by 5'-nucleotidase: BO218_02900, BO218_08600; 5'-nucleotidase: BO218_08985.
- CMP <=> CDP. ATP + CMP <=> ADP + CDP (R00512, EC 2.7.4.25). Catalysed by CMP/dCMP kinase: BO218_14140.
- dCMP => Deoxycytidine. dCMP + H2O <=> Deoxycytidine + Orthophosphate (R01664, EC 3.1.3.5). Catalysed by 5'-nucleotidase: BO218_02900, BO218_08600; 5'-nucleotidase: BO218_08985.
- dCMP <=> dCDP. ATP + dCMP <=> ADP + dCDP (R01665, EC 2.7.4.25). Catalysed by CMP/dCMP kinase: BO218_14140.
- 2'-Deoxy-5-hydroxymethylcytidine-5'-diphosphate => 2'-Deoxy-5-hydroxymethylcytidine-5'-triphosphate. 2'-Deoxy-5-hydroxymethylcytidine-5'-diphosphate + ATP <=> 2'-Deoxy-5-hydroxymethylcytidine-5'-triphosphate + ADP (R00139, EC 2.7.4.6). Catalysed by nucleoside-diphosphate kinase: BO218_03055.
- Deoxycytidine => Deoxyuridine. Deoxycytidine + H2O <=> Deoxyuridine + Ammonia (R02485, EC 3.5.4.5). Catalysed by cytidine deaminase: BO218_14800.
- dCTP => dUTP. dCTP + H2O <=> dUTP + Ammonia (R02325, EC 3.5.4.13). Catalysed by dCTP deaminase: BO218_09195.
- Cytidine => Uridine. Cytidine + H2O <=> Uridine + Ammonia (R01878, EC 3.5.4.5). Catalysed by cytidine deaminase: BO218_14800.
- CTP => dCTP. CTP + Formate <=> dCTP + CO2 + H2O (R11636, EC 1.1.98.6). Catalysed by ribonucleoside-triphosphate reductase (formate): BO218_14190.

Modules complete in this genome:
- Pyrimidine ribonucleotide biosynthesis, UMP => UDP/UTP,CDP/CTP (M00052)
- Deoxyribonucleotide biosynthesis, ADP/GDP/CDP/UDP => dATP/dGTP/dCTP/dUTP (M00053)
- Pyrimidine deoxyribonucleotide biosynthesis, UDP => dTTP (M00938)
